Tetrahydrofolate interconversion in Sinocyclocheilus rhinocerous

Class: One-carbon metabolism. Proteins placed by automatic annotation (unreviewed entries).

Member: glycine hydroxymethyltransferase (EC 2.1.2.1). Genes: shmt1 (A0A673I869), LOC107720054 (A0A673K5Y2)
  (6R)-5,10-methylene-5,6,7,8-tetrahydrofolate + glycine + H2O = (6S)-5,6,7,8-tetrahydrofolate + L-serine [RHEA:15481]
Member: methylenetetrahydrofolate reductase (NADPH) (EC 1.5.1.53); methylenetetrahydrofolate reductase [NAD(P)H] (EC 1.5.1.20). Genes: LOC107748978 (A0A673GDN2), mthfr (A0A673IAI8)
  (6S)-5-methyl-5,6,7,8-tetrahydrofolate + NADP(+) = (6R)-5,10-methylene-5,6,7,8-tetrahydrofolate + NADPH + H(+) [RHEA:19817]
Member: formate--tetrahydrofolate ligase (EC 6.3.4.3). Genes: LOC107711640 (A0A673JP63), LOC107721348 (A0A673NFP8)
  (6S)-5,6,7,8-tetrahydrofolate + formate + ATP = (6R)-10-formyltetrahydrofolate + ADP + phosphate [RHEA:20221]
Member: methenyltetrahydrofolate cyclohydrolase (EC 3.5.4.9); formate--tetrahydrofolate ligase (EC 6.3.4.3). Genes: LOC107719198 (A0A673FMZ8), mthfd1b (A0A673HA24)
  (6R)-5,10-methenyltetrahydrofolate + H2O = (6R)-10-formyltetrahydrofolate + H(+) [RHEA:23700]
  (6S)-5,6,7,8-tetrahydrofolate + formate + ATP = (6R)-10-formyltetrahydrofolate + ADP + phosphate [RHEA:20221]
Other members. Genes: LOC107736723 (A0A673FRY6), ENSSRHG00000001555.1 (A0A673FS96), ENSSRHG00000001954.1 (A0A673FTQ7), LOC107758195 (A0A673GZA8), LOC107711640 (A0A673JP68), LOC107721348 (A0A673NAP5)
